Organism: Lupinus albus
Source: MapMan bin assignment (PLAZA 5.0)

Component (7):
Lalb_Chr25g0279651, Lalb_Chr14g0373401, Lalb_Chr04g0262661, Lalb_Chr01g0012661, Lalb_Chr22g0351271, Lalb_Chr17g0348431, Lalb_Chr20g0113851

Component ERdj3a (2):
Lalb_Chr18g0046791, Lalb_Chr04g0259911

Component (2):
Lalb_Chr23g0268261, Lalb_Chr08g0244391

MapMan bin: Protein homeostasis > protein quality control > ER Quality Control (ERQC) machinery > BiP chaperone system > ERdj3B-BiP-SDF2 chaperone complex
Identifier: 19.1.1.2.1
Parent bin: Protein homeostasis > protein quality control > ER Quality Control (ERQC) machinery > BiP chaperone system
Child terms with annotated genes: Protein homeostasis > protein quality control > ER Quality Control (ERQC) machinery > BiP chaperone system > ERdj3B-BiP-SDF2 chaperone complex > chaperone component BiP (7); Protein homeostasis > protein quality control > ER Quality Control (ERQC) machinery > BiP chaperone system > ERdj3B-BiP-SDF2 chaperone complex > co-chaperone component ERdj3a (2); Protein homeostasis > protein quality control > ER Quality Control (ERQC) machinery > BiP chaperone system > ERdj3B-BiP-SDF2 chaperone complex > component SDF2 (2)
